MapMan bin: Photosynthesis > photophosphorylation > ATP synthase complex
Species: Setaria viridis
Database: MapMan bin assignment (PLAZA 5.0)
Identifier: 1.1.9
Parent bin: Photosynthesis > photophosphorylation
Child terms with annotated genes: Photosynthesis > photophosphorylation > ATP synthase complex > membrane CF0 subcomplex (1); Photosynthesis > photophosphorylation > ATP synthase complex > peripheral CF1 subcomplex (2); Photosynthesis > photophosphorylation > ATP synthase complex > assembly (5)

Photosynthesis > photophosphorylation > ATP synthase complex > membrane CF0 subcomplex (1):
- LOC117835409 (ATP synthase subunit b', chloroplastic)

Photosynthesis > photophosphorylation > ATP synthase complex > peripheral CF1 subcomplex (2):
LOC117843319 LOC117838308

Photosynthesis > photophosphorylation > ATP synthase complex > assembly (5):
- LOC117839206 (uncharacterized LOC117839206)
- LOC117841949 (uncharacterized LOC117841949)
- LOC117857696 (protein CONSERVED ONLY IN THE GREEN LINEAGE 160, chloroplastic)
- LOC117861192 (uncharacterized LOC117861192)
- Sevir.2G295201
